# Valine, leucine and isoleucine degradation - Bathycoccus prasinos
KEGG pathway bpg00280
Organism: Bathycoccus prasinos (Eukaryotes > Plants > Green algae > Mamiellophyceae)
The steps and any description are KEGG's general ones. This genome's genes are matched to them by orthology.
Class: Metabolism > Amino acid metabolism

[Reactions]
* L-Leucine <=> 4-Methyl-2-oxopentanoate. L-Leucine + 2-Oxoglutarate <=> 4-Methyl-2-oxopentanoate + L-Glutamate (R01090, EC 2.6.1.42). Catalysed by branched-chain amino acid aminotransferase: Bathy01g05190, Bathy08g04380.
* Enzyme N6-(dihydrolipoyl)lysine => Enzyme N6-(lipoyl)lysine. Enzyme N6-(dihydrolipoyl)lysine + NAD+ <=> Enzyme N6-(lipoyl)lysine + NADH + H+ (R07618, EC 1.8.1.4). Catalysed by dihydrolipoyl dehydrogenase: Bathy08g04450, Bathy13g00630.
* 3-Methylbutanoyl-CoA => 3-Methylcrotonyl-CoA. 3-Methylbutanoyl-CoA + FAD <=> 3-Methylcrotonyl-CoA + FADH2 (R04095, EC 1.3.8.7). Catalysed by acyl-CoA dehydrogenase: Bathy01g00240.
* (S)-2-Methylbutanoyl-CoA => 2-Methylbut-2-enoyl-CoA. (S)-2-Methylbutanoyl-CoA + Acceptor <=> 2-Methylbut-2-enoyl-CoA + Reduced acceptor (R03172, EC 1.3.8.7). Catalysed by acyl-CoA dehydrogenase: Bathy01g00240.
* 2-Methylacetoacetyl-CoA => Propanoyl-CoA + Acetyl-CoA. Propanoyl-CoA + Acetyl-CoA <=> CoA + 2-Methylacetoacetyl-CoA (R00927, EC 2.3.1.16). Catalysed by acetyl-CoA acyltransferase 1: Bathy05g04770.
* Acetyl-CoA <=> Acetoacetyl-CoA. 2 Acetyl-CoA <=> CoA + Acetoacetyl-CoA (R00238, EC 2.3.1.16). Catalysed by acetyl-CoA acyltransferase 1: Bathy05g04770.
* 2-Methylpropanoyl-CoA => 2-Methylprop-2-enoyl-CoA. 2-Methylpropanoyl-CoA + Acceptor <=> 2-Methylprop-2-enoyl-CoA + Reduced acceptor (R02661, EC 1.3.8.7). Catalysed by acyl-CoA dehydrogenase: Bathy01g00240.
* (S)-Methylmalonate semialdehyde => Methylmalonate. (S)-Methylmalonate semialdehyde + NAD+ + H2O <=> Methylmalonate + NADH + H+ (R03869, EC 1.2.1.3). Catalysed by aldehyde dehydrogenase (NAD+): Bathy01g03690, Bathy02g04820.
* Methylmalonate => (R)-Methylmalonyl-CoA. Methylmalonate + CoA + ATP <=> (R)-Methylmalonyl-CoA + AMP + Diphosphate (R03383, EC 6.2.1.-). Catalysed by malonyl-CoA/methylmalonyl-CoA synthetase: Bathy11g01650.
* L-Valine <=> 3-Methyl-2-oxobutanoic acid. L-Valine + 2-Oxoglutarate <=> 3-Methyl-2-oxobutanoic acid + L-Glutamate (R01214, EC 2.6.1.42). Catalysed by branched-chain amino acid aminotransferase: Bathy01g05190, Bathy08g04380.
* L-Isoleucine <=> (S)-3-Methyl-2-oxopentanoic acid. L-Isoleucine + 2-Oxoglutarate <=> (S)-3-Methyl-2-oxopentanoic acid + L-Glutamate (R02199, EC 2.6.1.42). Catalysed by branched-chain amino acid aminotransferase: Bathy01g05190, Bathy08g04380.
